# Cellular respiration > oxidative phosphorylation > NADH dehydrogenase complex > module Q (electron output) > component NQO6/PSST

Organism: Beta vulgaris subsp. vulgaris
Source: MapMan bin assignment (MapMan store resource 534)

Genes assigned to this bin (1):
- bv2_033350_cyas

Identifier: 2.4.1.2.3
Parent bin: Cellular respiration > oxidative phosphorylation > NADH dehydrogenase complex > module Q (electron output)
